L-isoleucine biosynthesis in Promineifilum breve (SeqCode)

Class: Amino-acid biosynthesis. Proteins placed by automatic annotation (unreviewed entries).

Sub-pathway: 2-oxobutanoate from pyruvate
Step 1 of 3: (R)-citramalate synthase (EC 2.3.3.21). Genes: CFX0092_A0226 (A0A170PDM8)
  pyruvate + acetyl-CoA + H2O = (3R)-citramalate + CoA + H(+) [RHEA:19045]

Sub-pathway: L-isoleucine from 2-oxobutanoate
Step 1 of 4: acetolactate synthase (EC 2.2.1.6). Genes: ilvI (CFX0092_A0233, A0A160SYH9), ilvH (CFX0092_A0232, A0A170PDM9)
  2 pyruvate + H(+) = (2S)-2-acetolactate + CO2 [RHEA:25249]
Step 2 of 4: ketol-acid reductoisomerase (NADP(+)) (EC 1.1.1.86); ketol-acid reductoisomerase [NAD(P)(+)] (EC 1.1.1.383). Genes: ilvC (CFX0092_A0231, A0A160SYQ8)
  (2R)-2,3-dihydroxy-3-methylbutanoate + NADP(+) = (2S)-2-acetolactate + NADPH + H(+) [RHEA:22068]
  (2R,3R)-2,3-dihydroxy-3-methylpentanoate + NADP(+) = (S)-2-ethyl-2-hydroxy-3-oxobutanoate + NADPH + H(+) [RHEA:13493]
Step 3 of 4: dihydroxy-acid dehydratase (EC 4.2.1.9). Genes: ilvD (CFX0092_A0222, A0A170PDM1)
  (2R)-2,3-dihydroxy-3-methylbutanoate = 3-methyl-2-oxobutanoate + H2O [RHEA:24809]
  (2R,3R)-2,3-dihydroxy-3-methylpentanoate = (S)-3-methyl-2-oxopentanoate + H2O [RHEA:27694]
Step 4 of 4: branched-chain-amino-acid transaminase (EC 2.6.1.42). Genes: ilvE (CFX0092_B0462, A0A160T6K3)
  L-valine + 2-oxoglutarate = 3-methyl-2-oxobutanoate + L-glutamate [RHEA:24813]
  L-isoleucine + 2-oxoglutarate = (S)-3-methyl-2-oxopentanoate + L-glutamate [RHEA:24801]
  L-leucine + 2-oxoglutarate = 4-methyl-2-oxopentanoate + L-glutamate [RHEA:18321]
